One subsystem of Aeromonas_bestiarum_S6_bc6__testmultiplegenomes_RAST_fbamodel_SEED_model (TheMEMOLab/SalmonMicrobialGenomeAtlas_SMGA), a genome-scale metabolic model of Aeromonas bestiarum: 9 reactions and 8 genes.
The model file names no subsystems; reactions are grouped by the subsystem or pathway that their identifiers have in BiGG, VMH, KEGG or MetaCyc, so a group may be only a fragment of its pathway.

1. D ribulose 5 phosphate formate lyase L 3 4 dihydroxybutan 2 one 4 phosphate forming, EC 4.1.99.12
   D-Ribulose5-phosphate → Formate + H+ + 3-4-dihydroxy-2-butanone4-phosphate  (cytosol_0)
   Genes: Aeromonas_bestiarum_S6_bc6__testmultiplegenomes.RAST.CDS.4638 or Aeromonas_bestiarum_S6_bc6__testmultiplegenomes.RAST.CDS.2349

2. 5 amino 6 D ribitylaminouracil butanedionetransferase, EC 2.5.1.78
   4--1-D-Ribitylamino-5-aminouracil + 3-4-dihydroxy-2-butanone4-phosphate → 2 H2O + Phosphate + H+ + 6-7-Dimethyl-8--1-D-ribityllumazine  (cytosol_0)
   Genes: Aeromonas_bestiarum_S6_bc6__testmultiplegenomes.RAST.CDS.4639

3. 6 7 Dimethyl 8 1 D ribityllumazine 6 7 dimethyl 8 1 D ribityllumazine 2 3 butanediyltransferase, EC 2.5.1.9
   H+ + 2 6-7-Dimethyl-8--1-D-ribityllumazine → Riboflavin + 4--1-D-Ribitylamino-5-aminouracil  (cytosol_0)
   Genes: Aeromonas_bestiarum_S6_bc6__testmultiplegenomes.RAST.CDS.1160 or Aeromonas_bestiarum_S6_bc6__testmultiplegenomes.RAST.CDS.4637

4. ATP:riboflavin 5'-phosphotransferase, EC 2.7.1.26
   ATP + Riboflavin ⇌ ADP + FMN + H+  (cytosol_0)
   Genes: Aeromonas_bestiarum_S6_bc6__testmultiplegenomes.RAST.CDS.2951

5. ATP:FMN adenylyltransferase, EC 2.7.7.2
   ATP + FMN → PPi + FAD  (cytosol_0)
   Genes: Aeromonas_bestiarum_S6_bc6__testmultiplegenomes.RAST.CDS.2951

6. GTP 7 8 8 9 dihydrolase diphosphate forming, EC 3.5.4.25
   3 H2O + GTP → PPi + Formate + 3 H+ + 2,5-Diamino-6-(5'-phosphoribosylamino)-4-pyrimidineone  (cytosol_0)
   Genes: Aeromonas_bestiarum_S6_bc6__testmultiplegenomes.RAST.CDS.1728 or Aeromonas_bestiarum_S6_bc6__testmultiplegenomes.RAST.CDS.4638

7. 2 5 Diamino 6 hydroxy 4 5 phosphoribosylamino pyrimidine 2 aminohydrolase, EC 3.5.4.26
   H2O + H+ + 2,5-Diamino-6-(5'-phosphoribosylamino)-4-pyrimidineone → NH3 + 5-Amino-6--5-phosphoribosylaminouracil  (cytosol_0)
   Genes: Aeromonas_bestiarum_S6_bc6__testmultiplegenomes.RAST.CDS.4636

8. 5-amino-6-(5-phosphoribitylamino)uracil:NADP+ 1'-oxidoreductase, EC 1.1.1.193
   NADP + 5-Amino-6--5-phosphoribitylaminouracil ⇌ NADPH + H+ + 5-Amino-6--5-phosphoribosylaminouracil  (cytosol_0)
   Genes: Aeromonas_bestiarum_S6_bc6__testmultiplegenomes.RAST.CDS.4636

9. 2,5-diamino-6-ribitylamino-4(3H)-pyrimidinone 5'-phosphate deaminase, EC 3.5.4.-
   H2O + H+ + 2,5-diamino-6-ribitylamino-4(3H)-pyrimidinone 5'-phosphate → NH3 + 5-Amino-6--5-phosphoribitylaminouracil  (cytosol_0)
   Genes: Aeromonas_bestiarum_S6_bc6__testmultiplegenomes.RAST.CDS.4636

Subsystem: Riboflavin metabolism